Clusters of the STRING functional association network
Organism: Aliivibrio wodanis

ATP synthesis: atpC, atpD, atpG, atpA, atpH, atpF, atpE, atpB
Mixed, incl. Ubiquinol-cytochrome-c reductase activity, and Peptidase M16, C-terminal: CED56675.1, CED70474.1, petB, CED70476.1, CED70614.1, fdx-2
Succinate dehydrogenase activity, and CoA-ligase: frdD, frdC, frdB, CED70361.1, zapE, sdhC, sdhD, sdhA, sdhB, sucC, sucD
Succinate dehydrogenase activity, and CoA-ligase: sdhC, sdhD, sdhA, sdhB, sucC, sucD
Oxidoreductase complex, and Oxidoreductase activity, acting on the CH-NH2 group of donors, NAD or NADP as acceptor: gcvP, gcvH, CED57093.1, glnA, CED70394.1, aceE, aceF, lpdA, sucA, sucB, gdhB, gltB, CED72267.1
Glycine catabolic process, and Glutamate biosynthetic process: gcvP, gcvH, CED57093.1, glnA, gdhB, gltB, CED72267.1
Lysine degradation, and Pyruvate dehydrogenase complex: CED70394.1, aceE, aceF, lpdA, sucA, sucB
Pyruvate metabolism, and Valine, leucine and isoleucine biosynthesis: CED56871.1, CED56910.1, pykA, ackA, ppc, maeB, ilvI, ilvH, pykF, oadG, CED70611.1, CED70612.1, gltA, pta, ackA-2, ldhA, CED71252.1, fdhA, fdhB, fdnI, CED71499.1, sfcA, pflB, pflA, accD, purU, accA, aceA, aceB, leuA, leuB, leuC, leuD, mdh, acs, accB, accC, pckA, ilvC, ilvG, ilvM, ilvD, ilvA
Valine, leucine and isoleucine biosynthesis, and Pyruvate metabolism: CED56910.1, pykA, ppc, maeB, ilvI, ilvH, pykF, oadG, CED70611.1, CED70612.1, ldhA, CED71252.1, fdhA, fdhB, fdnI, CED71499.1, sfcA, purU, leuA, leuB, leuC, leuD, mdh, pckA, ilvC, ilvG, ilvM, ilvD, ilvA
Pyruvate metabolism, and Formate dehydrogenase (NAD+) activity: CED56910.1, pykA, ppc, maeB, pykF, oadG, CED70611.1, CED70612.1, ldhA, CED71252.1, fdhA, fdhB, fdnI, CED71499.1, sfcA, purU, mdh, pckA
Phosphoenolpyruvate carboxykinase activity, and Decarboxylation-driven active transmembrane transporter activity: ppc, oadG, CED70611.1, CED70612.1, CED71499.1, pckA
Large ribosomal subunit, and Nucleotide-binding alpha-beta plait domain superfamily: rpmC, rplP, rplV, rplB, rplW
Formate dehydrogenase (NAD+) activity, and 4Fe-4S dicluster domain: CED56910.1, fdhA, fdhB, fdnI, purU
Valine, leucine and isoleucine biosynthesis: ilvI, ilvH, leuA, leuB, leuC, leuD, ilvC, ilvG, ilvM, ilvD, ilvA
Leucine biosynthesis, and Acetohydroxy acid isomeroreductase, NADPH-binding domain: leuA, leuB, leuC, leuD, ilvC, ilvD
Acetolactate synthase activity: ilvI, ilvH, ilvG, ilvM, ilvA
Propanoate metabolism, and Acyltransferase activity, acyl groups converted into alkyl on transfer: CED56871.1, ackA, gltA, pta, ackA-2, pflB, pflA, accD, accA, aceA, aceB, acs, accB, accC
CoA carboxylase activity, and Acetylation: gltA, accD, accA, acs, accB, accC
Taurine and hypotaurine metabolism, and Malate synthase: ackA, pta, ackA-2, aceA, aceB
Naphthalene degradation: yeiG, adhC, adhC-2, adhE, adhB
Mixed, incl. Fatty acid degradation, and Menaquinone biosynthesis: CED56711.1, CED56727.1, CED56759.1, CED56898.1, CED56922.1, CED57094.1, CED57139.1, CED57598.1, CED57837.1, CED70121.1, fadA, fadB, CED70433.1, CED70440.1, CED70603.1, CED71044.1, CED71063.1, CED71215.1, CED71487.1, fadH, CED71851.1, menE, menC, menB, menH, menD, menF, fadD, fadJ, fadI, fadE, menA
Mixed, incl. Fatty acid degradation, and NAD-binding of NADP-dependent 3-hydroxyisobutyrate dehydrogenase: CED56727.1, CED56898.1, CED56922.1, CED57094.1, CED57598.1, CED57837.1, CED70121.1, fadA, fadB, CED70433.1, CED70440.1, CED70603.1, CED71215.1, CED71487.1, fadH, CED71851.1, fadD, fadJ, fadI, fadE
Lipid oxidation, and Enoyl-CoA hydratase/isomerase: CED56727.1, CED56922.1, CED57094.1, CED57598.1, CED57837.1, fadA, fadB, CED71487.1, fadH, fadJ, fadI, fadE
Lipid oxidation: fadA, fadB, fadJ, fadI, fadE
Long-chain fatty acid metabolic process: CED70433.1, CED70440.1, CED70603.1, CED71851.1, fadD
Menaquinone biosynthesis: menE, menC, menH, menD, menF
Mixed, incl. Fatty acid biosynthetic process, and HotDog domain superfamily: CED70900.1, CED70901.1, CED70902.1, CED70903.1, CED70904.1, CED70905.1, acpP, CED70907.1, CED70908.1, CED70909.1, CED70910.1, CED70912.1, CED70913.1, CED70914.1, CED70915.1, CED70916.1, CED70917.1, fabG, fabF, CED70926.1, fabV, fabA, fabB, CED71898.1, CED71899.1, CED71900.1, CED71901.1, CED71902.1, CED71903.1, CED71904.1, CED71905.1, CED71906.1, CED71907.1, CED71921.1, mltG, pabC, fabF-2, acpV, fabG-2, fabD, fabH, plsX, CED71933.1
Mixed, incl. Fatty acid biosynthetic process, and HotDog domain superfamily: CED70900.1, CED70901.1, CED70902.1, CED70903.1, CED70904.1, CED70905.1, acpP, CED70907.1, CED70908.1, CED70909.1, CED70910.1, CED70912.1, CED70913.1, CED70914.1, CED70915.1, CED70916.1, CED70917.1, fabG, fabF, CED71898.1, CED71899.1, CED71900.1, CED71901.1, CED71902.1, CED71903.1, CED71904.1, CED71905.1, CED71906.1, CED71907.1
Mixed, incl. Beta-ketoacyl synthase, N-terminal, and Phosphopantetheine attachment site: CED70903.1, CED70904.1, CED70905.1, acpP, CED70907.1, CED70908.1, CED70909.1, CED70910.1, CED70912.1, CED70913.1, CED70914.1, CED70916.1, CED70917.1, fabG, fabF
Phosphopantetheine attachment site, and Beta-ketoacyl synthase, N-terminal: CED70903.1, CED70905.1, acpP, CED70916.1, fabG, fabF
Mixed, incl. Sterol-sensing domain, and acetyl-CoA biosynthetic process from acetate: CED70904.1, CED70907.1, CED70908.1, CED70910.1, CED70913.1, CED70914.1
Mixed, incl. Ribosomal protein L9/RNase H1, N-terminal, and Translation protein SH3-like domain superfamily: rpsR, rplI, rplS, rpmA, rplU
Mixed, incl. 3-oxoacyl-[acyl-carrier-protein] synthase activity, and ACP-like superfamily: CED71899.1, CED71901.1, CED71904.1, CED71905.1, CED71906.1, CED71907.1
Fatty acid synthase activity, and Acyl carrier protein (ACP): fabV, fabA, fabB, fabF-2, acpV, fabG-2, fabD, fabH, plsX, CED71933.1
Fatty acid synthase activity: fabB, fabF-2, fabG-2, fabD, fabH
Sulfur compound metabolic process, and Glutathione metabolism: CED56829.1, CED56945.1, CED57541.1, CED70159.1, CED70161.1, cysD, cysC, cysN, cysE, CED70395.1, metB, erpA, gshA, trmJ, iscR, iscS, nifU, iscA, hscB, hscA, fdx, iscX, pepB, bolA, CED70801.1, CED70995.1, CED70996.1, grxD, metC, CED71276.1, CED71340.1, CED71344.1, pepN, CED71674.1, CED71743.1, cysS, CED71919.1, cysK, CED72193.1, CED72200.1, CED72201.1, CED72241.1, gshB, pepA, cysC-2, CED72405.1, cysN-2, cysD-2, cysH, cysI, cysJ, CED72426.1, CED72427.1, dusA, zur, djlA, nfuA, cysQ, cyaY, gor
Sulfur metabolism, and Glutathione metabolism: CED56829.1, CED56945.1, CED57541.1, cysD, cysC, cysN, cysE, CED70395.1, metB, gshA, pepB, CED70801.1, metC, CED71340.1, CED71344.1, pepN, CED71674.1, CED71743.1, cysS, CED71919.1, cysK, CED72193.1, CED72200.1, CED72201.1, gshB, pepA, cysC-2, CED72405.1, cysN-2, cysD-2, cysH, cysI, cysJ, CED72426.1, CED72427.1, dusA, zur, cysQ, gor
Glutathione metabolism, and Cysteine metabolic process: CED56829.1, CED56945.1, CED57541.1, cysE, CED70395.1, metB, gshA, pepB, CED70801.1, metC, CED71340.1, CED71344.1, pepN, CED71743.1, cysS, CED71919.1, cysK, CED72193.1, gshB, pepA, gor
Cysteine metabolic process, and Glutathione metabolism: CED56945.1, cysE, metB, gshA, pepB, CED70801.1, metC, CED71340.1, pepN, CED71743.1, cysS, cysK, gshB, pepA
Transsulfuration, and Cysteine synthase activity: CED56945.1, metB, metC, CED71340.1, CED71743.1
